A KEGG organism pathway
Organism: Roseinatronobacter sp. S2 (Prokaryotes > Bacteria > Alphaproteobacteria > Roseinatronobacter)
Projected from a reference pathway through KEGG orthologs, so not all of it need apply to this organism.

## Genes
- P8S53_01420: AMP-binding protein [K01897; EC 6.2.1.3]
- P8S53_09590: AMP-binding protein [K01897; EC 6.2.1.3]
- nudC (P8S53_10510): NAD(+) diphosphatase [K03426; EC 3.6.1.22]
- P8S53_14300: NADP-dependent isocitrate dehydrogenase [K00031; EC 1.1.1.42]
- P8S53_14690: hydroxymethylglutaryl-CoA lyase [K01640; EC 4.1.3.4]
- P8S53_18745: catalase [K03781; EC 1.11.1.6]
- P8S53_18750: superoxide dismutase family protein [K04565; EC 1.15.1.1]
- P8S53_13675: superoxide dismutase [K04564; EC 1.15.1.1]

The pathway described above: Peroxisome - Roseinatronobacter sp. S2
KEGG pathway pbae04146
Class: Cellular Processes > Transport and catabolism

Peroxisomes are essential organelles that play a key role in redox signalling and lipid homeostasis. They contribute to many crucial metabolic processes such as fatty acid oxidation, biosynthesis of ether lipids and free radical detoxification. The biogenesis of peroxisomes starts with the early peroxins PEX3, PEX16 and PEX19 and proceeds via several steps. The import of membrane proteins into peroxisomes needs PEX19 for recognition, targeting and insertion via docking at PEX3. Matrix proteins in the cytosol are recognized by peroxisomal targeting signals (PTS) and transported to the docking complex at the peroxisomal membrane. Peroxisomes' deficiencies lead to severe and often fatal inherited peroxisomal disorders (PD). PDs are usually classified in two groups. The first group is disorders of peroxisome biogenesis which include Zellweger syndrome, and the second group is single peroxisomal enzyme deficiencies.
